ABC transporters - Gryllotalpicola protaetiae
KEGG pathway gry02010
Organism: Gryllotalpicola protaetiae (Prokaryotes > Bacteria > Actinomycetota > Gryllotalpicola)
Genes are placed on KEGG's reference pathway by orthology. The organism may not use every step.
Only part of this genome's gene assignments is listed here.
Class: Environmental Information Processing > Membrane transport

[Interactions and regulation (reference wiring, genes placed by orthology)]
* Orthophosphate is linked to the complex of pstA + pstC (relation type not given).
* Molybdate is linked to the complex of modB + modA (relation type not given).
* Maltose/Maltodextrin is linked to ugpC (relation type not given).
* Galactose oligosaccharide/Cyclomaltodextrin/Maltodextrin is linked to ugpC (relation type not given).
* L-Valine/L-Leucine/L-Isoleucine is linked to D7I44_04970 [livK] (relation type not given).
* Melibiose/Raffinose/Isomaltotriose is linked to the complex of ugpC + D7I44_11510 [msmG] (relation type not given).
* Mannitol/D-Sorbitol is linked to ugpC (relation type not given).
* Sucrose/Maltose/alpha,alpha-Trehalose is linked to ugpC (relation type not given).
* N-Acetyl-D-glucosamine is linked to ngcE (relation type not given).
* Cellobiose is linked to ugpC (relation type not given).
* alpha-1,5-L-Arabinobiose/alpha-1,5-L-Arabinotriose/alpha-1,5-L-Arabinotetraose is linked to ugpC (relation type not given).
* Chitobiose is linked to ugpC (relation type not given).
* D-Glucose/D-Mannose is linked to ugpC (relation type not given).
* Adenosine/Inosine/Uridine is linked to the complex of D7I44_12385 [nupC] + D7I44_06695 [nupA] (relation type not given).
* AI-2/D-Ribose/D-Xylose is linked to D7I44_02530 [rbsC] (relation type not given).

[Genes]
* D7I44_04970: branched-chain amino acid ABC transporter substrate-binding protein [K01999]
* modB (D7I44_04240): molybdate transport system permease protein [K02018]
* modA (D7I44_04235): molybdate transport system substrate-binding protein [K02020]
* pstC (D7I44_04515): phosphate transport system permease protein [K02037]
* pstA (D7I44_04520): phosphate transport system permease protein [K02038]
* ugpC (D7I44_04395): multiple sugar transport system ATP-binding protein [K10112; EC 7.5.2.-]
* ugpC (D7I44_06085): multiple sugar transport system ATP-binding protein [K10112; EC 7.5.2.-]
* D7I44_11510: carbohydrate ABC transporter permease [K10119]
* ngcE (D7I44_11385): N-acetylglucosamine transport system substrate-binding protein [K10200]
* D7I44_02530: ABC transporter permease [K10440]
* cydC (D7I44_16045): ATP-binding cassette, subfamily C, bacterial CydCD [K16014]
* D7I44_12385: ABC transporter permease [K23536]
* D7I44_06695: ATP-binding cassette domain-containing protein [K23537]
